GMP biosynthesis in Bacillus taeanensis

Class: Purine metabolism. Proteins placed by automatic annotation (unreviewed entries).

Sub-pathway: GMP from XMP (L-Gln route)
Step 1 of 1: GMP synthase (glutamine-hydrolyzing) (EC 6.3.5.2). Genes: guaA (DS031_22950, A0A366XQC6)
  XMP + L-glutamine + ATP + H2O = GMP + L-glutamate + AMP + diphosphate + 2 H(+) [RHEA:11680]
